Menaquinone biosynthesis in Planomicrobium soli

Class: Quinol/quinone metabolism. Proteins placed by automatic annotation (unreviewed entries).

Sub-pathway: menaquinol from 1,4-dihydroxy-2-naphthoate
Step 1 of 2: 1,4-dihydroxy-2-naphthoate polyprenyltransferase (EC 2.5.1.74). Genes: menA (B0H99_10397, A0A2P8H413)
  an all-trans-polyprenyl diphosphate + 1,4-dihydroxy-2-naphthoate + H(+) = a 2-demethylmenaquinol + CO2 + diphosphate [RHEA:26478]
Step 2 of 2: demethylmenaquinone methyltransferase (EC 2.1.1.163). Genes: menG (B0H99_101225, A0A2P8H6X3)
  a 2-demethylmenaquinol + S-adenosyl-L-methionine = a menaquinol + S-adenosyl-L-homocysteine + H(+) [RHEA:42640]

Not placed at a step:
Member: o-succinylbenzoate--CoA ligase (EC 6.2.1.26). Genes: menE (B0H99_11279, A0A2P8GAX1)
  2-succinylbenzoate + ATP + CoA = 2-succinylbenzoyl-CoA + AMP + diphosphate [RHEA:17009]
Member: 2-succinyl-5-enolpyruvyl-6-hydroxy-3-cyclohexene-1-carboxylic-acid synthase (EC 2.2.1.9). Genes: menD (B0H99_11282, A0A2P8GAX7)
  isochorismate + 2-oxoglutarate + H(+) = 5-enolpyruvoyl-6-hydroxy-2-succinyl-cyclohex-3-ene-1-carboxylate + CO2 [RHEA:25593]
Member: 2-succinyl-6-hydroxy-2,4-cyclohexadiene-1-carboxylate synthase (EC 4.2.99.20). Genes: menH (B0H99_11281, A0A2P8GAY4)
  5-enolpyruvoyl-6-hydroxy-2-succinyl-cyclohex-3-ene-1-carboxylate = (1R,6R)-6-hydroxy-2-succinyl-cyclohexa-2,4-diene-1-carboxylate + pyruvate [RHEA:25597]
Member: 1,4-dihydroxy-2-naphthoyl-CoA synthase (EC 4.1.3.36). Genes: menB (B0H99_11280, A0A2P8GAY5)
  2-succinylbenzoyl-CoA + H(+) = 1,4-dihydroxy-2-naphthoyl-CoA + H2O [RHEA:26562]
Other members. Genes: B0H99_11278 (A0A2P8GAY9)
